Type III secretion system in Nitrosomonas europaea ATCC 19718

Genome GCF_000009145.1 (Betaproteobacteria); 6 of 37 orthologous groups present.

- FlgN, Flagellar biosynthesis/type III secretory pathway chaperone FlgN (COG3418): ALW85_RS12920 (WP_011112939.1, 153 aa)
- MltE, Lytic murein transglycosylase or regulatory protein (may contain LysM/invasin domain), includes type III secretion system proteins IagB/IpgF/YsaH (COG0741): ALW85_RS06865 (WP_011111896.1, 197 aa), ALW85_RS08430 (WP_011112179.1, 635 aa), ALW85_RS11630 (WP_011112719.1, 301 aa), ALW85_RS12615 (WP_234989054.1, 445 aa)
- SctL, Flagellar biosynthesis/Type III secretion system stator protein FliH/YscL/OrgB/HrpE, SctL family (COG1317): ALW85_RS06775 (WP_011111880.1, 365 aa), ALW85_RS10865 (WP_011112594.1, 239 aa)
- SctN, Flagellar biosynthesis/Type III secretion system ATPase FliI/YscN/InvC/EscN, SctN family (COG1157): ALW85_RS10870 (WP_011112595.1, 478 aa)
- SctQ, Flagellar biosynthesis/Type III secretion system protein FliN/YscQ/SpaO/HrcQ, SctQ family (COG1886): ALW85_RS02445 (WP_011111095.1, 157 aa)
- YlqH, Type III secretion system substrate exporter, FlhB-like (COG2257): ALW85_RS10830 (WP_011112587.1, 119 aa)
Not found in this genome: LcrH (COG6021), LcrQ (COG6030), SctA (COG6009), SctB (COG6010), SctD (COG6011), SctE (COG5613), SctF (COG6012), SctG (COG3126), SctI (COG6013), SctJ (COG4669), SctK (COG6014), SctO (COG6015), SctP (COG6016), SctR (COG4790), SctS (COG4794), SctT (COG4791), SctU (COG4792), SctV (COG4789), SctW (COG6017), SycN (COG6023), TyeA (COG6024), YopE (COG6025), YopH (COG5599), YopM (COG4886), YopP (COG6026), YopR (COG6028), YopT (COG6029), YscB (COG6020), YscE (COG6019), YscG (COG6018), YscX (COG6022)
